alpha-Linolenic acid metabolism - Enterobacter soli
KEGG pathway eas00592
Organism: Enterobacter soli (Prokaryotes > Bacteria > Enterobacteria > Enterobacter)
Genes are placed on KEGG's reference pathway by orthology. The organism may not use every step.
Class: Metabolism > Lipid metabolism

Reactions
  3-Oxo-OPC8-CoA => OPC6-CoA. OPC6-CoA + Acetyl-CoA <=> CoA + 3-Oxo-OPC8-CoA (R07891, EC 2.3.1.16). Catalysed by acetyl-CoA acyltransferase: Entas_3055, Entas_4233.
  3-Oxo-OPC6-CoA => OPC4-CoA. OPC4-CoA + Acetyl-CoA <=> CoA + 3-Oxo-OPC6-CoA (R07895, EC 2.3.1.16). Catalysed by acetyl-CoA acyltransferase: Entas_3055, Entas_4233.
  3-Oxo-OPC4-CoA => (+)-7-Isojasmonic acid CoA. (+)-7-Isojasmonic acid CoA + Acetyl-CoA <=> CoA + 3-Oxo-OPC4-CoA (R07899, EC 2.3.1.16). Catalysed by acetyl-CoA acyltransferase: Entas_3055, Entas_4233.
  Phosphatidylcholine => (9Z,12Z,15Z)-Octadecatrienoic acid. Phosphatidylcholine + H2O <=> 1-Acyl-sn-glycero-3-phosphocholine + (9Z,12Z,15Z)-Octadecatrienoic acid (R07859, EC 3.1.1.4). Catalysed by phospholipase A1/A2: Entas_4258.
  Phosphatidylcholine => (9Z,12Z,15Z)-Octadecatrienoic acid. Phosphatidylcholine + H2O <=> 2-Acyl-sn-glycero-3-phosphocholine + (9Z,12Z,15Z)-Octadecatrienoic acid (R07860, EC 3.1.1.32). Catalysed by phospholipase A1/A2: Entas_4258.
